# Spliceosome - Camelus dromedarius (Arabian camel)
KEGG pathway cdk03040
Organism: Camelus dromedarius (Arabian camel) (Eukaryotes > Animals > Mammals > Artiodactyla)
The steps and any description are KEGG's general ones. This genome's genes are matched to them by orthology.
Class: Genetic Information Processing > Transcription

[Genes]
- 105087446: LOW QUALITY PROTEIN: heat shock 70 kDa protein 1B [K03283]
- 105087447: heat shock 70 kDa protein 1-like isoform X1 [K03283]
- HSPA8 (105094503): heat shock cognate 71 kDa protein [K03283]
- HSPA6 (105105187): heat shock 70 kDa protein 6 [K03283]
- 116147648: heat shock 70 kDa protein 1B [K03283]
- SNW1 (105086056): SNW domain-containing protein 1 [K06063]
- PPIE (105103363): peptidyl-prolyl cis-trans isomerase E isoform X1 [K09564; EC 5.2.1.8]
- PPIH (105101633): peptidyl-prolyl cis-trans isomerase H isoform X1 [K09567; EC 5.2.1.8]
- PRPF19 (105094892): pre-mRNA-processing factor 19 [K10599; EC 2.3.2.27]
- SNRPB (105096045): small nuclear ribonucleoprotein-associated proteins B and B' isoform X1 [K11086]
- SNRPD1 (105086314): small nuclear ribonucleoprotein Sm D1 [K11087]
- SNRPD3 (105095194): small nuclear ribonucleoprotein Sm D3 [K11088]
- SNRPA (105093353): U1 small nuclear ribonucleoprotein A [K11091]
- SNRPA1 (105093458): U2 small nuclear ribonucleoprotein A' [K11092]
- SNRNP70 (105102885): U1 small nuclear ribonucleoprotein 70kDa [K11093]
- SNRPB2 (105094116): U2 small nuclear ribonucleoprotein B'' [K11094]
- SNRPC (105101359): U1 small nuclear ribonucleoprotein C [K11095]
- SNRPD2 (105095442): small nuclear ribonucleoprotein Sm D2 [K11096]
- SNRPE (105098653): small nuclear ribonucleoprotein E [K11097]
- SNRPF (105097429): small nuclear ribonucleoprotein F [K11098]
- SNRPG (105088900): small nuclear ribonucleoprotein G isoform X1 [K11099]
- SART1 (105102577): U4/U6.U5 tri-snRNP-associated protein 1 [K11984]
- LSM2 (105087448): U6 snRNA-associated Sm-like protein LSm2 [K12621]
- LSM3 (105093076): U6 snRNA-associated Sm-like protein LSm3 [K12622]
- LSM4 (105101874): U6 snRNA-associated Sm-like protein LSm4 [K12623]
- LSM5 (105095857): U6 snRNA-associated Sm-like protein LSm5 [K12624]
- LSM6 (105091206): U6 snRNA-associated Sm-like protein LSm6 [K12625]
- LSM7 (105103614): U6 snRNA-associated Sm-like protein LSm7 isoform X1 [K12626]
- LSM8 (105085327): LSM8 homolog, U6 small nuclear RNA associated [K12627]
- PRPF4 (105103764): U4/U6 small nuclear ribonucleoprotein PRP4 [K12662]
- PPIL1 (105101327): peptidyl-prolyl cis-trans isomerase-like 1 [K12733; EC 5.2.1.8]
- HNRNPA3 (105098495): heterogeneous nuclear ribonucleoprotein A3 isoform X1 [K12741]
- HNRNPA1 (105101008): heterogeneous nuclear ribonucleoprotein A1 isoform X1 [K12741]
- DDX46 (105091021): probable ATP-dependent RNA helicase DDX46 isoform X1 [K12811; EC 5.6.2.7]
- DDX39B (105087521): spliceosome RNA helicase DDX39B [K12812; EC 5.6.2.7]
- DHX16 (105087498): pre-mRNA-splicing factor ATP-dependent RNA helicase DHX16 isoform X1 [K12813; EC 5.6.2.6]
- DHX38 (105088386): pre-mRNA-splicing factor ATP-dependent RNA helicase PRP16 [K12815; EC 5.6.2.6]
- CDC40 (105097104): pre-mRNA-processing factor 17 [K12816]
- PRPF18 (105100615): pre-mRNA-splicing factor 18 [K12817]
- DHX8 (105101035): ATP-dependent RNA helicase DHX8 isoform X1 [K12818; EC 5.6.2.6]
- SLU7 (105099910): pre-mRNA-processing factor SLU7 [K12819]
- DHX15 (105098362): pre-mRNA-splicing factor ATP-dependent RNA helicase DHX15 [K12820; EC 5.6.2.6]
- PRPF40A (105093724): pre-mRNA-processing factor 40 [K12821]
- PRPF40B (105097199): pre-mRNA-processing factor 40 [K12821]
- RBM25 (105086133): RNA-binding protein 25 [K12822]
- DDX5 (105092310): probable ATP-dependent RNA helicase DDX5 [K12823; EC 5.6.2.7]
- TCERG1 (105097762): transcription elongation regulator 1 [K12824]
- SF3A1 (105099448): splicing factor 3A subunit 1 [K12825]
- SF3A2 (105103618): splicing factor 3A subunit 2 [K12826]
- SF3A3 (105086920): splicing factor 3A subunit 3 [K12827]
- SF3B1 (105088803): splicing factor 3B subunit 1 [K12828]
- SF3B2 (105102571): splicing factor 3B subunit 2 [K12829]
- SF3B3 (105097706): splicing factor 3B subunit 3 isoform X1 [K12830]
- SF3B4 (105103169): splicing factor 3B subunit 4 [K12831]
- SF3B5 (105092068): splicing factor 3B subunit 5 [K12832]
- SF3B6 (105100022): pre-mRNA branch site protein p14 [K12833]
- PHF5A (105091901): PHD finger-like domain-containing protein 5A [K12834]
- DDX42 (105090406): ATP-dependent RNA helicase DDX42 isoform X2 [K12835; EC 5.6.2.7]
- U2AF1L4 (105088054): splicing factor U2AF 35 kDa subunit [K12836]
- 105097176: splicing factor U2AF 35 kDa subunit [K12836]
- 105100828: splicing factor U2AF 35 kDa subunit [K12836]
- U2AF1 (105105913): splicing factor U2AF 35 kDa subunit [K12836]
- U2AF2 (105098789): splicing factor U2AF 65 kDa subunit [K12837]
- PUF60 (105105681): poly(U)-binding-splicing factor PUF60 [K12838]
- SMNDC1 (105091706): survival of motor neuron-related-splicing factor 30 [K12839]
- RBM17 (105091355): splicing factor 45 [K12840]
- CHERP (105101896): calcium homeostasis endoplasmic reticulum protein [K12841]
- U2SURP (105086333): U2-associated protein SR140 [K12842]
- PRPF3 (105103181): U4/U6 small nuclear ribonucleoprotein PRP3 [K12843]
- PRPF31 (105105508): U4/U6 small nuclear ribonucleoprotein PRP31 [K12844]
- SNU13 (105091892): U4/U6 small nuclear ribonucleoprotein SNU13 [K12845]
- SNRNP27 (105088908): U4/U6.U5 tri-snRNP-associated protein 3 [K12846]
- USP39 (105104159): U4/U6.U5 tri-snRNP-associated protein 2 [K12847]
- ZMAT2 (105098091): U4/U6.U5 tri-snRNP component SNU23 [K12848]
- PRPF38A (105092968): pre-mRNA-splicing factor 38A [K12849]
- PRPF38B (105085673): pre-mRNA-splicing factor 38B [K12850]
- EFTUD2 (105094417): 116 kDa U5 small nuclear ribonucleoprotein component [K12852]
- SNRNP200 (105092803): U5 small nuclear ribonucleoprotein 200 kDa helicase [K12854; EC 5.6.2.6]
- PRPF6 (105103406): pre-mRNA-processing factor 6 [K12855]
- PRPF8 (105088116): pre-mRNA-processing factor 8 [K12856]
- SNRNP40 (105085816): Prp8 binding protein [K12857]
- DDX23 (105103790): probable ATP-dependent RNA helicase DDX23 [K12858; EC 5.6.2.7]
- TXNL4A (105103847): U5 snRNP protein, DIM1 family [K12859]
- CDC5L (105088644): cell division cycle 5-like protein [K12860]
- BCAS2 (105085949): pre-mRNA-splicing factor SPF27 [K12861]
- PLRG1 (105089289): pleiotropic regulator 1 isoform X1 [K12862]
- CWC15 (105096539): protein CWC15 [K12863]
- CTNNBL1 (105085000): beta-catenin-like protein 1 [K12864]
- PQBP1 (105103302): polyglutamine-binding protein 1 [K12865]
- WBP11 (105096517): WW domain-binding protein 11 [K12866]
- XAB2 (105087561): pre-mRNA-splicing factor SYF1 [K12867]
- SYF2 (105100660): pre-mRNA-splicing factor SYF2 [K12868]
- CRNKL1 (105101635): crooked neck [K12869]
- ISY1 (105101675): pre-mRNA-splicing factor ISY1 [K12870]
- CCDC12 (105103597): coiled-coil domain-containing protein 12 [K12871]
- RBM22 (105098475): pre-mRNA-splicing factor RBM22/SLT11 [K12872]
- BUD31 (105099360): bud site selection protein 31 [K12873]
- AQR (105089986): intron-binding protein aquarius [K12874]
- ACIN1 (105096982): apoptotic chromatin condensation inducer in the nucleus isoform X1 [K12875]
- 116153486: apoptotic chromatin condensation inducer in the nucleus-like [K12875]
- RBM8A (105105884): RNA-binding protein 8A isoform X1 [K12876]
- MAGOH (105090779): protein mago nashi homolog [K12877]
- MAGOHB (105094223): protein mago nashi homolog 2 [K12877]
- THOC1 (105086241): THO complex subunit 1 isoform X1 [K12878]
- THOC2 (105098900): THO complex subunit 2 isoform X1 [K12879]
- THOC3 (105099566): THO complex subunit 3 [K12880]
- ALYREF (105106390): LOW QUALITY PROTEIN: THO complex subunit 4 [K12881]
- NCBP1 (105102246): nuclear cap-binding protein subunit 1 isoform X1 [K12882]
- NCBP2L (105095430): LOW QUALITY PROTEIN: nuclear cap-binding protein subunit 2-like [K12883]
- NCBP2 (105101280): nuclear cap-binding protein subunit 2 [K12883]
- HNRNPC (105097620): heterogeneous nuclear ribonucleoprotein C1/C2 [K12884]
- RBMX (105100445): heterogeneous nuclear ribonucleoprotein G [K12885]
- HNRNPK (105100478): heterogeneous nuclear ribonucleoprotein K isoform X1 [K12886]
- HNRNPM (105087586): heterogeneous nuclear ribonucleoprotein M [K12887]
- HNRNPU (105099469): heterogeneous nuclear ribonucleoprotein U [K12888]
- PCBP1 (105088904): LOW QUALITY PROTEIN: poly(rC)-binding protein 1 [K12889]
- SRSF1 (105097799): serine/arginine-rich splicing factor 1 isoform X1 [K12890]
- SRSF2 (105092175): LOW QUALITY PROTEIN: serine/arginine-rich splicing factor 2 [K12891]
- 116152339: LOW QUALITY PROTEIN: serine/arginine-rich splicing factor 2-like [K12891]
- SRSF3 (105101332): serine/arginine-rich splicing factor 3 [K12892]
- SRSF5 (105086152): serine/arginine-rich splicing factor 5 isoform X1 [K12893]
- SRSF6 (105087126): serine/arginine-rich splicing factor 6 [K12893]
- SRSF4 (105090396): serine/arginine-rich splicing factor 4 [K12893]
- SRSF7 (105103649): serine/arginine-rich splicing factor 7 isoform X1 [K12896]
- TRA2B (105085856): transformer-2 protein homolog beta isoform X1 [K12897]
- TRA2A (105095072): transformer-2 protein homolog alpha isoform X1 [K12897]
- SRSF10 (105097283): serine/arginine-rich splicing factor 10 [K12900]
- EIF4A3 (105106249): eukaryotic initiation factor 4A-III [K13025; EC 5.6.2.7]
- SF1 (105101559): splicing factor 1 [K13095]
- FUS (105106644): RNA-binding protein FUS isoform X1 [K13098]
- GPKOW (105103290): G patch domain and KOW motifs-containing protein [K13101]
- BUD13 (105090200): pre-mRNA-splicing factor CWC26 [K13106]
- RBMX2 (105098810): RNA-binding motif protein, X-linked 2 [K13107]
- SNIP1 (105086933): smad nuclear-interacting protein 1 [K13108]
- THOC5 (105099463): THO complex subunit 5 homolog isoform X1 [K13174]
- THOC6 (105099685): THO complex subunit 6 homolog isoform X1 [K13175]
- THOC7 (105094367): THO complex subunit 7 homolog isoform X1 [K13176]
- 116157996: U1 spliceosomal RNA [K14276]
- 116149093: U2 spliceosomal RNA [K14277]
- 116149929: U2 spliceosomal RNA [K14277]
- 116150069: U2 spliceosomal RNA [K14277]
- 116150669: U2 spliceosomal RNA [K14277]
- 116152403: U2 spliceosomal RNA [K14277]
- 116152830: U2 spliceosomal RNA [K14277]
- 116152841: U2 spliceosomal RNA [K14277]
- 116153189: U2 spliceosomal RNA [K14277]
- 116156155: U2 spliceosomal RNA [K14277]
- 116153768: U5 spliceosomal RNA [K14279]
- 116156994: U5 spliceosomal RNA [K14279]
- 116156995: U5 spliceosomal RNA [K14279]
- 116148237: U6 spliceosomal RNA [K14280]
- 116150074: U6 spliceosomal RNA [K14280]
- 116151133: U6 spliceosomal RNA [K14280]
- 116152407: U6 spliceosomal RNA [K14280]
- 116153202: U6 spliceosomal RNA [K14280]
- 116153205: U6 spliceosomal RNA [K14280]
- 116158063: U6 spliceosomal RNA [K14280]
- CASC3 (105099026): protein CASC3 [K14323]
- SRSF9 (105101994): serine/arginine-rich splicing factor 9 [K21123]
- CWC25 (105099061): pre-mRNA-splicing factor CWC25 [K28450]
- YJU2 (105105308): splicing factor YJU2 [K28527]
